Organism: Aquilegia oxysepala
Source: MapMan bin assignment (PLAZA 5.0)

ATP-dependent (1):
Aqoxy7G01365

Pyrophosphate-dependent (3):
Aqoxy5G00952 Aqoxy1G04195 Aqoxy4G01055

MapMan bin: Cellular respiration > glycolysis > cytosolic glycolysis > phosphofructokinase activities
Identifier: 2.1.1.1
Parent bin: Cellular respiration > glycolysis > cytosolic glycolysis
Child terms with annotated genes: Cellular respiration > glycolysis > cytosolic glycolysis > phosphofructokinase activities > ATP-dependent phosphofructokinase (1); Cellular respiration > glycolysis > cytosolic glycolysis > phosphofructokinase activities > pyrophosphate-dependent phosphofructokinase (3)
